Glycine, serine and threonine metabolism in Aspergillus fumigatus
Subsystem of Afu_draft (panAsp-GEM), a genome-scale metabolic model of Aspergillus fumigatus. It holds 17 reactions and 22 genes.
The model file names no subsystems; reactions are grouped by the subsystem or pathway that their identifiers have in BiGG, VMH, KEGG or MetaCyc, so a group may be only a fragment of its pathway.

reaction | equation | compartment | EC | gene rule | PMID
R1262: Glycine:2-oxoglutarate aminotransferase | glyoxylate + L-glutamate → 2-oxoglutarate + glycine | cytoplasm | 2.6.1.4, 2.6.1.44 | cluster_6981 | -
R405: L-serine hydro-lyase | H2O + 2-aminoacrylate → L-serine | cytoplasm | 4.3.1.17 | cluster_7667 or cluster_8004 | -
R1123: L-Serine:pyruvate aminotransferase | pyruvate + L-serine ⇌ L-alanine + 3-hydroxypyruvate | cytoplasm | 2.6.1.51 | cluster_6981 | -
R1145: L-serine hydro-lyase (adding hydrogen sulfide, L-cysteine-forming) | L-serine + H2S → H2O + L-cysteine | cytoplasm | 4.2.1.22 | cluster_4013 | -
R406: L-serine hydro-lyase | H2O + 2-aminoacrylate → L-serine | mitochondrion | 4.3.1.17 | cluster_7667 or cluster_8004 | -
R1112: succinyl-CoA:glycine C-succinyltransferase (decarboxylating) | succinyl-CoA + glycine → CO2 + CoA + 5-aminolevulinate | mitochondrion | 2.3.1.37 | cluster_3869 | -
R1113: aminoacetone:oxygen oxidoreductase(deaminating) | H2O + oxygen + aminoacetone → NH3 + H2O2 + methylglyoxal | cytoplasm | 1.4.3.4, 1.4.3.21 | cluster_197 or cluster_3135 or cluster_3306 or cluster_3406 or cluster_3474 | -
R1120: dihydrolipoylprotein:NAD+ oxidoreductase | NAD(+) + Dihydrolipoylprotein → NADH + Lipoylprotein | mitochondrion | 1.8.1.4 | cluster_6328 | -
R1118: glycine:lipoylprotein oxidoreductase (decarboxylating and acceptor-aminomethylating) | glycine + Lipoylprotein → CO2 + S-Aminomethyldihydrolipoylprotein | mitochondrion | 1.4.4.2 | cluster_410 | -
R1124: L-allo-threonine acetaldehyde-lyase (glycine-forming) | L-allothreonine → glycine + acetaldehyde | cytoplasm | 4.1.2.48, 4.1.2.49 | cluster_1586 or cluster_9181 | -
R1130: O-phospho-L-homoserine phosphate-lyase (adding water;L-threonine-forming) | H2O + O-phospho-L-homoserine → phosphate + L-threonine | cytoplasm | 4.2.3.1 | cluster_5401 | -
R1131: L-2-amino-3-oxobutanoate decarboxylation (spontaneous) | L-2-amino-3-oxobutanoate → CO2 + aminoacetone | mitochondrion | 1.1.1.381 | cluster_11647 | -
R1140: p-cumic alcohol:NAD+ oxidoreductase | H2O + betaine aldehyde + NAD(+) → glycine betaine + NADH | peroxisome | 1.2.1.8 | cluster_6723 | -
R1141: sarcosine:oxygen oxidoreductase (demethylating) | H2O + oxygen + sarcosine → formaldehyde + H2O2 + glycine | nucleus | 1.5.3.1 | cluster_7002 or cluster_7712 or cluster_7785 | -
R1142: sarcosine:oxygen oxidoreductase (demethylating) | H2O + oxygen + sarcosine → glycine + H2O2 + formaldehyde | cytoplasm | 1.5.3.1 | cluster_7002 or cluster_7712 or cluster_7785 | -
R1143: sarcosine:oxygen oxidoreductase (demethylating) | H2O + oxygen + sarcosine → H2O2 + glycine + formaldehyde | peroxisome | 1.5.3.1 | cluster_7002 or cluster_7712 or cluster_7785 | -
R1132: glycine:oxygen oxidoreductase (deaminating); Aminoacetic acid:oxygen oxidoreductase (deaminating) | H2O + oxygen + glycine → H2O2 + NH3 + glyoxylate | peroxisome | 1.4.3.3, 1.4.3.19 | cluster_6524 or cluster_9505 | -

Genes: cluster_6981, cluster_7667, cluster_8004, cluster_3869, cluster_197, cluster_3135, cluster_3306, cluster_3406, cluster_3474, cluster_410, cluster_6328, cluster_1586, cluster_9181, cluster_5401, cluster_11647, cluster_6524, cluster_9505, cluster_6723, cluster_7002, cluster_7712, cluster_7785, cluster_4013